Lipoic acid metabolism - Candidatus Uabimicrobium helgolandensis
KEGG pathway uhl00785
Organism: Candidatus Uabimicrobium helgolandensis (Prokaryotes > Bacteria > Planctomycetota > Uabimicrobium)
The steps and any description are KEGG's general ones. This genome's genes are matched to them by orthology.
Class: Metabolism > Metabolism of cofactors and vitamins

Pyruvate oxidation, pyruvate => acetyl-CoA (module M00307, complete in this genome)
Step 1: Pyruvate + Thiamin diphosphate => 2-(alpha-Hydroxyethyl)thiamine diphosphate. Pyruvate + Thiamin diphosphate <=> 2-(alpha-Hydroxyethyl)thiamine diphosphate + CO2 (R00014, EC 1.2.4.1). Catalysed by pyruvate dehydrogenase E1 component subunit alpha: pdhA (UABHE_005040), pdhA (UABHE_006116); pyruvate dehydrogenase E1 component subunit beta: UABHE_005041, UABHE_006117.
Step 2: 2-(alpha-Hydroxyethyl)thiamine diphosphate + Enzyme N6-(lipoyl)lysine <=> [Dihydrolipoyllysine-residue acetyltransferase] S-acetyldihydrolipoyllysine + Thiamin diphosphate (R03270, EC 1.2.4.1). Catalysed by pyruvate dehydrogenase E1 component subunit alpha: pdhA; pyruvate dehydrogenase E1 component subunit beta: UABHE_005041, UABHE_006117.
Step 3: [Dihydrolipoyllysine-residue acetyltransferase] S-acetyldihydrolipoyllysine => Acetyl-CoA + Enzyme N6-(dihydrolipoyl)lysine. Acetyl-CoA + Enzyme N6-(dihydrolipoyl)lysine <=> CoA + [Dihydrolipoyllysine-residue acetyltransferase] S-acetyldihydrolipoyllysine (R02569, EC 2.3.1.12). Catalysed by pyruvate dehydrogenase E2 component (dihydrolipoyllysine-residue acetyltransferase): UABHE_005042, UABHE_006118.
* Alternative to steps 1-3: Pyruvate => Acetyl-CoA. Pyruvate + CoA + NAD+ <=> Acetyl-CoA + CO2 + NADH + H+ (R00209, EC 1.2.1.104). Catalysed by pyruvate dehydrogenase E1 component subunit alpha: pdhA; pyruvate dehydrogenase E1 component subunit beta: UABHE_005041, UABHE_006117; dihydrolipoyl dehydrogenase: lpdA (UABHE_005043), lpdA (UABHE_005241), lpdA (UABHE_006473); pyruvate dehydrogenase E2 component (dihydrolipoyllysine-residue acetyltransferase): UABHE_005042, UABHE_006118.
Step 4: Enzyme N6-(dihydrolipoyl)lysine <=> Enzyme N6-(lipoyl)lysine. Enzyme N6-(dihydrolipoyl)lysine + NAD+ <=> Enzyme N6-(lipoyl)lysine + NADH + H+ (R07618, EC 1.8.1.4). Catalysed by dihydrolipoyl dehydrogenase: lpdA.

Glycine cleavage system (module M00621, complete in this genome)
Step 1: Glycine + Lipoylprotein <=> [Protein]-S8-aminomethyldihydrolipoyllysine + CO2 (R03425, EC 1.4.4.2). Catalysed by glycine cleavage system P protein (glycine dehydrogenase): gcvP (UABHE_000751).
Step 2: [Protein]-S8-aminomethyldihydrolipoyllysine + Tetrahydrofolate <=> Dihydrolipoylprotein + 5,10-Methylenetetrahydrofolate + Ammonia (R04125, EC 2.1.2.10). Catalysed by glycine cleavage system T protein (aminomethyltransferase): gcvT (UABHE_000119).
Step 3: Dihydrolipoylprotein <=> Lipoylprotein. Dihydrolipoylprotein + NAD+ <=> Lipoylprotein + NADH + H+ (R03815, EC 1.8.1.4). Catalysed by dihydrolipoyl dehydrogenase: lpdA.
Step 4: From the substrate of step 2: Glycine + Tetrahydrofolate => Ammonia + 5,10-Methylenetetrahydrofolate. Glycine + Tetrahydrofolate + NAD+ <=> 5,10-Methylenetetrahydrofolate + Ammonia + CO2 + NADH + H+ (R01221, EC 1.4.1.27). Catalysed by glycine cleavage system P protein (glycine dehydrogenase): gcvP; dihydrolipoyl dehydrogenase: lpdA; glycine cleavage system T protein (aminomethyltransferase): gcvT; glycine cleavage system H protein: UABHE_004192, gcvH (UABHE_004851).

Further reactions
* 2-Oxoglutarate + Thiamin diphosphate => 3-Carboxy-1-hydroxypropyl-ThPP. 2-Oxoglutarate + Thiamin diphosphate <=> 3-Carboxy-1-hydroxypropyl-ThPP + CO2 (R00621, EC 1.2.4.2). Catalysed by 2-oxoglutarate dehydrogenase E1 component: UABHE_000945.
* 3-Carboxy-1-hydroxypropyl-ThPP + Enzyme N6-(lipoyl)lysine <=> [Dihydrolipoyllysine-residue succinyltransferase] S-succinyldihydrolipoyllysine + Thiamin diphosphate (R03316, EC 1.2.4.2). Catalysed by 2-oxoglutarate dehydrogenase E1 component: UABHE_000945.
* Links Thiamin diphosphate + 3-Methyl-2-oxobutanoic acid and 2-Methyl-1-hydroxypropyl-ThPP. 3-Methyl-2-oxobutanoic acid + Thiamin diphosphate <=> 2-Methyl-1-hydroxypropyl-ThPP + CO2 (R07599, EC 1.2.4.4). Catalysed by 2-oxoisovalerate dehydrogenase E1 component: UABHE_006700.
* Links 2-Methyl-1-hydroxypropyl-ThPP + Enzyme N6-(lipoyl)lysine and Thiamin diphosphate + [Dihydrolipoyllysine-residue (2-methylpropanoyl)transferase] S-(2-methylpropanoyl)dihydrolipoyllysine. 2-Methyl-1-hydroxypropyl-ThPP + Enzyme N6-(lipoyl)lysine <=> [Dihydrolipoyllysine-residue (2-methylpropanoyl)transferase] S-(2-methylpropanoyl)dihydrolipoyllysine + Thiamin diphosphate (R07600, EC 1.2.4.4). Catalysed by 2-oxoisovalerate dehydrogenase E1 component: UABHE_006700.
* Links Thiamin diphosphate + 4-Methyl-2-oxopentanoate and 3-Methyl-1-hydroxybutyl-ThPP. 4-Methyl-2-oxopentanoate + Thiamin diphosphate <=> 3-Methyl-1-hydroxybutyl-ThPP + CO2 (R07601, EC 1.2.4.4). Catalysed by 2-oxoisovalerate dehydrogenase E1 component: UABHE_006700.
* Links 3-Methyl-1-hydroxybutyl-ThPP + Enzyme N6-(lipoyl)lysine and Thiamin diphosphate + [Dihydrolipoyllysine-residue (2-methylpropanoyl)transferase] S-(3-methylbutanoyl)dihydrolipoyllysine. 3-Methyl-1-hydroxybutyl-ThPP + Enzyme N6-(lipoyl)lysine <=> [Dihydrolipoyllysine-residue (2-methylpropanoyl)transferase] S-(3-methylbutanoyl)dihydrolipoyllysine + Thiamin diphosphate (R07602, EC 1.2.4.4). Catalysed by 2-oxoisovalerate dehydrogenase E1 component: UABHE_006700.
* Links Thiamin diphosphate + (S)-3-Methyl-2-oxopentanoic acid and 2-Methyl-1-hydroxybutyl-ThPP. (S)-3-Methyl-2-oxopentanoic acid + Thiamin diphosphate <=> 2-Methyl-1-hydroxybutyl-ThPP + CO2 (R07603, EC 1.2.4.4). Catalysed by 2-oxoisovalerate dehydrogenase E1 component: UABHE_006700.
* Links 2-Methyl-1-hydroxybutyl-ThPP + Enzyme N6-(lipoyl)lysine and Thiamin diphosphate + [Dihydrolipoyllysine-residue (2-methylpropanoyl)transferase] S-(2-methylbutanoyl)dihydrolipoyllysine. 2-Methyl-1-hydroxybutyl-ThPP + Enzyme N6-(lipoyl)lysine <=> [Dihydrolipoyllysine-residue (2-methylpropanoyl)transferase] S-(2-methylbutanoyl)dihydrolipoyllysine + Thiamin diphosphate (R07604, EC 1.2.4.4). Catalysed by 2-oxoisovalerate dehydrogenase E1 component: UABHE_006700.
* [Dihydrolipoyllysine-residue succinyltransferase] S-glutaryldihydrolipoyllysine => Enzyme N6-(dihydrolipoyl)lysine + Glutaryl-CoA. Glutaryl-CoA + Enzyme N6-(dihydrolipoyl)lysine <=> CoA + [Dihydrolipoyllysine-residue succinyltransferase] S-glutaryldihydrolipoyllysine (R02571, EC 2.3.1.61). Catalysed by 2-oxoglutarate dehydrogenase E2 component (dihydrolipoamide succinyltransferase): odhB (UABHE_005240), UABHE_006701.
* [Dihydrolipoyllysine-residue succinyltransferase] S-succinyldihydrolipoyllysine => Succinyl-CoA + Enzyme N6-(dihydrolipoyl)lysine. Succinyl-CoA + Enzyme N6-(dihydrolipoyl)lysine <=> CoA + [Dihydrolipoyllysine-residue succinyltransferase] S-succinyldihydrolipoyllysine (R02570, EC 2.3.1.61). Catalysed by 2-oxoglutarate dehydrogenase E2 component (dihydrolipoamide succinyltransferase): odhB, UABHE_006701.
* (R)-Lipoate => Lipoyl-AMP. ATP + (R)-Lipoate <=> Diphosphate + Lipoyl-AMP (R07770, EC 6.3.1.20). Catalysed by lipoate---protein ligase: UABHE_005039, UABHE_006120.
* Octanoic acid => [Lipoyl-carrier protein E2]-N6-octanoyl-L-lysine. ATP + Octanoic acid + Lipoyl-carrier protein E2 <=> [Lipoyl-carrier protein E2]-N6-octanoyl-L-lysine + AMP + Diphosphate (R12429, EC 6.3.1.20). Catalysed by lipoate---protein ligase: UABHE_005039, UABHE_006120.
* (R)-Lipoate => Lipoylprotein. ATP + (R)-Lipoate + Glycine cleavage system H <=> Lipoylprotein + AMP + Diphosphate (R12433, EC 6.3.1.20). Catalysed by lipoate---protein ligase: UABHE_005039, UABHE_006120.
* Dihydrolipoate => Dihydrolipoyl-AMP. ATP + Dihydrolipoate <=> Dihydrolipoyl-AMP + Diphosphate (R12434). Catalysed by lipoate---protein ligase: UABHE_005039, UABHE_006120.
* (R)-Lipoate => Enzyme N6-(lipoyl)lysine. ATP + (R)-Lipoate + Lipoyl-carrier protein E2 <=> Enzyme N6-(lipoyl)lysine + AMP + Diphosphate (R12449, EC 6.3.1.20). Catalysed by lipoate---protein ligase: UABHE_005039, UABHE_006120.

Modules complete in this genome
* Glycine cleavage system (M00621)
* Pyruvate oxidation, pyruvate => acetyl-CoA (M00307)
